Carbon fixation in photosynthetic organisms in Butyrivibrio sp. CAG:318 (metagenomic species pangenome msp_0294)
Subsystem of Gut microbiome atlas model msp_0294, a genome-scale metabolic model of Butyrivibrio sp. CAG:318 (metagenomic species pangenome msp_0294). It holds 3 reactions.
The model file names no subsystems; reactions are grouped by the subsystem or pathway that their identifiers have in BiGG, VMH, KEGG or MetaCyc, so a group may be only a fragment of its pathway.

1. D-Fructose-6-phosphate D-erythrose-4-phosphate-lyase, EC 4.1.2.9, 4.1.2.22
   Phosphate + H+ + D-fructose-6-phosphate → H2O + Acetylphosphate + D-Erythrose4-phosphate  (cytosol)

2. D-Fructose 6-phosphate:D-glyceraldehyde-3-phosphate glycolaldehyde, EC 2.2.1.1
   D-fructose-6-phosphate + Glyceraldehyde3-phosphate ⇌ D-Xylulose5-phosphate + D-Erythrose4-phosphate  (cytosol)

3. Sedoheptulose 1,7-bisphosphate D-glyceraldehyde-3-phosphate-lyase, EC 4.1.2.13
   Sedoheptulose 1,7-bisphosphate ⇌ Glycerone-phosphate + D-Erythrose4-phosphate  (cytosol)